# Protein modification > phosphorylation > protein serine/threonine phosphatase superfamily > PPP Fe-Zn-dependent phosphatase families > PP2A-class  phosphatase complexes > regulatory component B2

Organism: Physcomitrium patens
Source: MapMan bin assignment (PLAZA 5.0)

Genes assigned to this bin (7):
- LOC112274464 (serine/threonine protein phosphatase 2A regulatory subunit B''alpha)
- LOC112278804 (serine/threonine protein phosphatase 2A regulatory subunit B''beta)
- LOC112283448 (putative serine/threonine-protein phosphatase 2A regulatory subunit B'' subunit TON2)
- LOC112289189 (serine/threonine protein phosphatase 2A regulatory subunit B''beta)
- LOC112291877 (serine/threonine protein phosphatase 2A regulatory subunit B''beta)
- LOC112294030 (serine/threonine protein phosphatase 2A regulatory subunit B''alpha)
- Pp3c10_7960

Identifier: 18.4.25.1.2.4
Parent bin: Protein modification > phosphorylation > protein serine/threonine phosphatase superfamily > PPP Fe-Zn-dependent phosphatase families > PP2A-class  phosphatase complexes
